Oxidoreductases: acting on the CH-OH group of donors (EC 1.1) in the metabolic network rhea_COXBU of Coxiella burnetii (strain RSA 493 / Nine Mile phase I)

- 4-phosphoerythronate dehydrogenase: NADH + (R)-3-hydroxy-2-oxo-4-phosphooxybutanoate + H(+) <=> 4-phospho-D-erythronate + NAD(+) [generic compartment 1]. Genes: CBU_1812. EC 1.1.1.290
- L-threonine 3-dehydrogenase: (2S)-2-amino-3-oxobutanoate + NADH + H(+) <=> NAD(+) + L-threonine [generic compartment 1]. Genes: tdh. EC 1.1.1.103
- shikimate dehydrogenase (NADP(+)): NADP(+) + shikimate <=> NADPH + H(+) + 3-dehydroshikimate [generic compartment 1]. Genes: aroE. EC 1.1.1.25
- isocitrate dehydrogenase (NADP(+)): NADP(+) + D-threo-isocitrate <=> 2-oxoglutarate + NADPH + CO2 [generic compartment 1]. Genes: icd. EC 1.1.1.42
- (S)-malate dehydrogenase (NAD(+), oxaloacetate-forming): NADH + H(+) + oxaloacetate <=> (S)-malate + NAD(+) [generic compartment 1]. Genes: mdh. EC 1.1.1.37
- glycerol-3-phosphate dehydrogenase [NAD(P)(+)]: NADH + H(+) + dihydroxyacetone phosphate <=> NAD(+) + sn-glycerol 3-phosphate [generic compartment 1]. Genes: gpsA. EC 1.1.1.94
- glycerol-3-phosphate dehydrogenase [NAD(P)(+)]: NADP(+) + sn-glycerol 3-phosphate <=> NADPH + H(+) + dihydroxyacetone phosphate [generic compartment 1]. Genes: gpsA. EC 1.1.1.94
